A KEGG organism pathway
Organism: Streptomyces endophytica (Prokaryotes > Bacteria > Actinomycetota > Streptomyces)
Genes are placed on KEGG's reference pathway by orthology. The organism may not use every step.

Reactions
L-Tyrosine <=> 3-(4-Hydroxyphenyl)pyruvate. L-Tyrosine + 2-Oxoglutarate <=> 3-(4-Hydroxyphenyl)pyruvate + L-Glutamate (R00734, EC 2.6.1.1, 2.6.1.9). Catalysed by aspartate aminotransferase: OJ254_11155; histidinol-phosphate aminotransferase: hisC (OJ254_08600), OJ254_17840.
Prephenate => 3-(4-Hydroxyphenyl)pyruvate. Prephenate + NAD+ <=> 3-(4-Hydroxyphenyl)pyruvate + CO2 + NADH + H+ (R01728, EC 1.3.1.12). Catalysed by prephenate dehydrogenase: OJ254_19310.

This pathway is Novobiocin biosynthesis - Streptomyces endophytica.
KEGG pathway seng00401
Class: Metabolism > Biosynthesis of other secondary metabolites
